Organism: Olea europaea
Source: MapMan bin assignment (PLAZA 5.0)

Cargo-receptor (1):
Oeu052018.2

Cargo-receptor docking complex (6):
Oeu013421.2 Oeu016382.1 Oeu020438.1 Oeu020439.1 Oeu022163.1 Oeu024692.2

Receptor monoubiquitination (8):
Oeu008294.2, Oeu011080.1, Oeu019245.1, Oeu040904.1, Oeu041959.1, Oeu050631.1, Oeu052537.1, Oeu052538.1

Receptor polyubiquitination (2):
Oeu000462.1, Oeu027284.3

Receptor export (3):
Oeu008494.1, Oeu036952.2, Oeu040394.2

MapMan bin: Protein translocation > peroxisome > importomer translocation system
Identifier: 23.4.1
Parent bin: Protein translocation > peroxisome
Child terms with annotated genes: Protein translocation > peroxisome > importomer translocation system > cargo-receptor system (1); Protein translocation > peroxisome > importomer translocation system > cargo-receptor docking complex (6); Protein translocation > peroxisome > importomer translocation system > receptor monoubiquitination system (8); Protein translocation > peroxisome > importomer translocation system > receptor polyubiquitination system (2); Protein translocation > peroxisome > importomer translocation system > receptor export system (3)
